phaeogem Chordaria linearis: Reactions with no subsystem (part 8 of 11)
Organism: Chordaria linearis
1128 reactions and 3360 genes.

778. HISTONE-ACETYLTRANSFERASE-RXN
   acetyl-CoA + a [histone]-L-lysine => a [histone]-N6-acetyl-L-lysine + CoA + H+  (cytosol)
   Genes: (C_linearis_contig13_2197_1) or (C_linearis_contig50_11780_1) or (C_linearis_contig39_9675_1) or (C_linearis_contig26_6662_1) or (C_linearis_contig39_9642_1) or (C_linearis_contig21_5327_1) or (C_linearis_contig21_5441_1) or (C_linearis_contig30_8070_1) or (C_linearis_contig15_3255_1) or (C_linearis_contig8_15633_1) or (C_linearis_contig31_8315_1) or (C_linearis_contig16_3757_1) or (C_linearis_contig4_9819_1) or (C_linearis_contig11_1355_1) or (C_linearis_contig15_3176_1) or (C_linearis_contig3_7898_1) or (C_linearis_contig97_17068_1) or (C_linearis_contig39_9641_1) or (C_linearis_contig62_13511_1) or (C_linearis_contig128_2169_1) or (C_linearis_contig16_3607_1) or (C_linearis_contig83_16076_1) or (C_linearis_contig31_8354_1) or (C_linearis_contig46_10980_1) or (C_linearis_contig1_1_1 and C_linearis_contig45_10978_1) or (C_linearis_contig124_2117_1) or (C_linearis_contig78_15351_1) or (C_linearis_contig29_7478_1) or (C_linearis_contig47_11111_1) or (C_linearis_contig39_9641_1 and C_linearis_contig39_9642_1) or (C_linearis_contig30_7999_1) or (C_linearis_contig39_9643_1) or (C_linearis_contig52_12084_1) or (C_linearis_contig23_5778_1 and C_linearis_contig45_10978_1 and C_linearis_contig1_1_1) or (C_linearis_contig28_7071_1) or (C_linearis_contig28_7065_1) or (C_linearis_contig62_13550_1) or (C_linearis_contig62_13547_1) or (C_linearis_contig72_14924_1) or (C_linearis_contig60_13313_1) or (C_linearis_contig3_7934_1) or (C_linearis_contig60_13238_1) or (C_linearis_contig39_9676_1) or (C_linearis_contig115_1644_1) or (C_linearis_contig1_158_1)

779. histone deacetylase
   a [histone]-N6-acetyl-L-lysine + H2O => a [histone]-L-lysine + acetate  (cytosol)
   Genes: (C_linearis_contig6_13025_1) or (C_linearis_contig78_15338_1) or (C_linearis_contig55_12531_1) or (C_linearis_contig6_13132_1) or (C_linearis_contig1_299_1) or (C_linearis_contig22_5654_1) or (C_linearis_contig46_10999_1) or (C_linearis_contig14_2840_1) or (C_linearis_contig39_9597_1) or (C_linearis_contig49_11403_1) or (C_linearis_contig1_380_1) or (C_linearis_contig14_2759_1) or (C_linearis_contig23_5843_1) or (C_linearis_contig37_9211_1) or (C_linearis_contig57_12706_1) or (C_linearis_contig101_725_1) or (C_linearis_contig13_2246_1) or (C_linearis_contig63_13621_1) or (C_linearis_contig19_4535_1) or (C_linearis_contig16_3731_1) or (C_linearis_contig150_3424_1) or (C_linearis_contig47_11111_1) or (C_linearis_contig13_2531_1)

780. RXN-17865
   acetyl-CoA + an N-terminal-L-seryl-[histone H2A] => an N-terminal Nα-acetyl-L-seryl-[histone H2A] + CoA + H+  (cytosol)
   Genes: C_linearis_contig78_15351_1

781. RXN-17866
   acetyl-CoA + an N-terminal-L-seryl-[histone H4] => an N-terminal Nα-acetyl-L-seryl-[histone H4] + CoA + H+  (cytosol)
   Genes: C_linearis_contig78_15351_1

782. RXN-17867
   acetyl-CoA + an N-terminal L-methionyl-L-lysyl-[protein] => an N-terminal Nα-acetyl-L-methionyl-L-lysyl-[protein] + CoA + H+  (cytosol)
   Genes: (C_linearis_contig21_5441_1) or (C_linearis_contig15_3117_1)

783. RXN-17868
   acetyl-CoA + an N-terminal-L-methionyl-L-valyl-[protein] => an N-terminal Nα-acetyl-L-methionyl-L-valyl-[protein] + CoA + H+  (cytosol)
   Genes: (C_linearis_contig21_5441_1) or (C_linearis_contig15_3117_1)

784. RXN-17869
   acetyl-CoA + an N-terminal-L-methionyl-L-alanyl-[protein] => an N-terminal-Nα-acetyl-L-methionyl-L-alanyl-[protein] + CoA + H+  (cytosol)
   Genes: (C_linearis_contig15_3117_1) or (C_linearis_contig21_5441_1)

785. RXN-17870
   acetyl-CoA + an N-terminal-L-methionyl-L-seryl-[protein] => an N-terminal Nα-acetyl-L-methionyl-L-seryl-[protein] + CoA + H+  (cytosol)
   Genes: (C_linearis_contig21_5441_1) or (C_linearis_contig15_3117_1)

786. RXN-17871
   acetyl-CoA + an N-terminal-L-methionyl-L-threonyl-[protein] => an N-terminal Nα-acetyl-L-methionyl-L-threonyl-[protein] + CoA + H+  (cytosol)
   Genes: (C_linearis_contig21_5441_1) or (C_linearis_contig15_3117_1)

787. RXN-17872
   acetyl-CoA + an N-terminal L-methionyl-[transmembrane protein] => an N-terminal Nα-acetyl-L-methionyl-[transmembrane protein] + CoA + H+  (cytosol)
   Genes: (C_linearis_contig11_1367_1) or (C_linearis_contig76_15228_1) or (C_linearis_contig50_11780_1) or (C_linearis_contig61_13419_1)

788. Acetyl-CoA:N-acetylneuraminate 9-O-acetyltransferase
   N-acetylneuraminate + acetyl-CoA => N-acetyl-9-O-acetylneuraminate + CoA  (cytosol)
   Genes: (C_linearis_contig20_5064_1) or (C_linearis_contig2_5000_1) or (C_linearis_contig17_3958_1)

789. TAT
   acetyl-CoA + an [α-tubuline]-L-lysine => an [α-tubulin]-N6-acetyl-L-lysine + H+ + CoA  (cytosol)
   Genes: C_linearis_contig71_14761_1

790. biotinidase
   biocytin + H2O => biotin + L-lysine  (cytosol)
   Genes: C_linearis_contig6_13025_1

791. lysine N-acetyltransferase activity, acting on acetyl phosphate as donor
   L-lysine + acetyl phosphate => phosphate + H+ + N6-acetyl-L-lysine  (cytosol)
   Genes: (C_linearis_contig8_15633_1) or (C_linearis_contig36_9139_1) or (C_linearis_contig71_14761_1) or (C_linearis_contig17_3917_1) or (C_linearis_contig39_9675_1) or (C_linearis_contig13_2197_1)

792. L-lysine:[tRNAIle2]-cytidine34 ligase (AMP-forming)
   a cytidine34 in tRNAIle2 + L-lysine + ATP => a lysidine34 in tRNAIle2 + AMP + diphosphate + 2 H+  (cytosol)
   Genes: (C_linearis_contig37_9324_1) or (C_linearis_contig62_13463_1)

793. RXN-16481
   palmitoleoyl-CoA + a [Wnt protein]-L-serine => CoA + a [Wnt protein]-O-palmitoleoyl-L-serine  (cytosol)
   Genes: C_linearis_contig25_6369_1

794. holo-[acyl-carrier-protein] synthase
   an apo-[LYS2 L-2-aminoadipyl-carrier-protein] + CoA => adenosine 3',5'-bisphosphate + a holo-[LYS2 L-2-aminoadipyl-carrier-protein] + H+  (cytosol)
   Genes: (C_linearis_contig99_17194_1) or (C_linearis_contig76_15248_1) or (C_linearis_contig76_15249_1)

795. dolichyl-diphosphooligosaccharide-protein glycotransferase
   dolichyl diphosphooligosaccharide + a [protein]-L-asparagine <=> a dolichyl diphosphate + a [protein]-L-asparagine-[oligosaccharide] + H+  (cytosol)
   Genes: (C_linearis_contig3_7682_1) or (C_linearis_contig70_14704_1) or (C_linearis_contig40_10152_1) or (C_linearis_contig10_557_1) or (C_linearis_contig23_5784_1) or (C_linearis_contig5_11469_1) or (C_linearis_contig19_4635_1) or (C_linearis_contig60_13299_1) or (C_linearis_contig6_13021_1) or (C_linearis_contig18_4292_1) or (C_linearis_contig27_6953_1) or (C_linearis_contig7_14520_1)

796. DOLICHYLDIPHOSPHATASE-RXN
   a dolichyl diphosphate + H2O <=> a dolichyl phosphate + H+ + phosphate  (cytosol)
   Genes: (C_linearis_contig15_3226_1) or (C_linearis_contig48_11243_1)

797. RXN-16765
   NADPH => 1,2-dihydro-β-NADP  (cytosol)

798. RXN-16975
   UDP-α-D-glucose + ergosterol => H+ + ergosterol 3-O-β-D-glucoside + UDP  (cytosol)
   Genes: C_linearis_contig4_10058_1

799. RXN-17127
   a [lipoyl-carrier protein]-L-lysine + (R)-lipoate + ATP => a [lipoyl-carrier protein]-N6-[(R)-lipoyl]-L-lysine + AMP + diphosphate + H+  (cytosol)
   Genes: (C_linearis_contig58_12789_1) or (C_linearis_contig103_829_1 and C_linearis_contig5_11478_1 and C_linearis_contig17_3871_1 and C_linearis_contig21_5401_1) or (C_linearis_contig31_8392_1) or (C_linearis_contig53_12275_1) or (C_linearis_contig32_8613_1) or (C_linearis_contig96_17013_1) or (C_linearis_contig51_11913_1) or (C_linearis_contig32_8613_1 and C_linearis_contig51_11913_1 and C_linearis_contig96_17013_1)

800. L-Phenylalanine:oxygen oxidoreductase (deaminating)
   L-phenylalanine + dioxygen + H2O => 3-phenyl-2-oxopropanoate + ammonia + hydrogen peroxide + H+  (cytosol)
   Genes: C_linearis_contig68_14155_1

801. Phenylpyruvate keto-enol-isomerase
   3-phenyl-2-oxopropanoate <=> enol-phenylpyruvate  (cytosol)

802. RXN-17131
   a [protein]-Nπ-phospho-L-histidine + H2O => a [protein]-L-histidine + phosphate  (cytosol)
   Genes: C_linearis_contig31_8424_1

803. S-adenosyl methionine:protein-histidine N-methyltransferase
   S-adenosyl-L-methionine + a [protein]-L-histidine => S-adenosyl-L-homocysteine + a [protein] Nτ-methyl-histidine + H+  (cytosol)
   Genes: C_linearis_contig15_3334_1

804. 2.7.13.3-RXN
   ATP + a [protein]-L-histidine => ADP + H+ + a [protein]-N-phospho-L-histidine  (cytosol)
   Genes: (C_linearis_contig84_16109_1) or (C_linearis_contig51_11958_1) or (C_linearis_contig35_8979_1) or (C_linearis_contig143_3005_1) or (C_linearis_contig105_927_1) or (C_linearis_contig15_3067_1) or (C_linearis_contig19_4560_1) or (C_linearis_contig29_7348_1 and C_linearis_contig115_1655_1 and C_linearis_contig36_9202_1) or (C_linearis_contig43_10761_1) or (C_linearis_contig5_11677_1) or (C_linearis_contig53_12261_1) or (C_linearis_contig87_16283_1 and C_linearis_contig87_16284_1) or (C_linearis_contig47_11152_1 and C_linearis_contig28_7175_1) or (C_linearis_contig18_4291_1) or (C_linearis_contig29_7348_1) or (C_linearis_contig9_16540_1) or (C_linearis_contig75_15129_1) or (C_linearis_contig50_11826_1) or (C_linearis_contig23_6011_1) or (C_linearis_contig18_4203_1) or (C_linearis_contig38_9534_1) or (C_linearis_contig14_2851_1) or (C_linearis_contig15_3152_1)

805. RXN-17133
   a [protein]-N-phospho-L-histidine + H2O => a [protein]-L-histidine + phosphate  (cytosol)
   Genes: C_linearis_contig31_8424_1

806. RXN-17132
   a [protein]-Nτ-phospho-L-histidine + H2O => a [protein]-L-histidine + phosphate  (cytosol)
   Genes: C_linearis_contig31_8424_1

807. RXN-17203
   3'-phosphoadenylyl-sulfate + a 1-O-alkyl-2-O-acyl-3-O-β-D-galactosyl-sn-glycerol => adenosine 3',5'-bisphosphate + a seminolipid + H+  (cytosol)
   Genes: (C_linearis_contig53_12240_1) or (C_linearis_contig21_5421_1) or (C_linearis_contig73_14947_1) or (C_linearis_contig21_5427_1) or (C_linearis_contig7_14337_1) or (C_linearis_contig53_12238_1) or (C_linearis_contig5_11469_1) or (C_linearis_contig60_13249_1) or (C_linearis_contig5_11578_1) or (C_linearis_contig93_16898_1) or (C_linearis_contig53_12240_1 and C_linearis_contig73_14947_1) or (C_linearis_contig60_13249_1 and C_linearis_contig7_14337_1)

808. RXN-17426
   geranylgeranyl bacteriochlorophyllide a + 3 NADPH + 3 H+ => bacteriochlorophyll a + 3 NADP+  (cytosol)
   Genes: C_linearis_contig5_11667_1

809. RXN-17427
   geranylgeranyl bacteriopheophytin + 3 NADPH + 3 H+ => bacteriopheophytin a + 3 NADP+  (cytosol)
   Genes: C_linearis_contig5_11667_1

810. RXN-17428
   geranylgeranyl chlorophyll a + 3 NADPH + 3 H+ => chlorophyll a + 3 NADP+  (cytosol)
   Genes: C_linearis_contig5_11667_1

811. RXN-17483
   geranylgeranyl bacteriochlorophyllide b + 3 NADPH + 3 H+ => bacteriochlorophyll b + 3 NADP+  (cytosol)
   Genes: C_linearis_contig5_11667_1

812. RXN-17511
   glyoxal + dioxygen + H2O => glyoxylate + hydrogen peroxide + H+  (cytosol)
   Genes: (C_linearis_contig87_16282_1) or (C_linearis_contig4_9912_1) or (C_linearis_contig87_16280_1) or (C_linearis_contig87_16281_1) or (C_linearis_contig18_4307_1) or (C_linearis_contig70_14722_1 and C_linearis_contig4_9916_1 and C_linearis_contig70_14733_1 and C_linearis_contig4_9913_1 and C_linearis_contig4_9917_1 and C_linearis_contig70_14725_1) or (C_linearis_contig4_9916_1) or (C_linearis_contig70_14722_1) or (C_linearis_contig70_14722_1 and C_linearis_contig70_14725_1) or (C_linearis_contig86_16263_1) or (C_linearis_contig4_9917_1) or (C_linearis_contig34_8802_1) or (C_linearis_contig4_9913_1) or (C_linearis_contig70_14733_1) or (C_linearis_contig7_14390_1 and C_linearis_contig44_10770_1) or (C_linearis_contig13_2428_1)

813. RXN-17573
   a protein that ends with a CaaX sequence + (2E,6E)-farnesyl diphosphate => a farnesylated protein that ends with a CaaX sequence + diphosphate  (cytosol)
   Genes: (C_linearis_contig23_5855_1) or (C_linearis_contig75_15109_1) or (C_linearis_contig14_2764_1)

814. Ste24 endopeptidase
   a farnesylated protein that ends with a CaaX sequence + H2O => a [protein] C-terminal S-farnesyl-L-cysteine + a tripeptide  (cytosol)
   Genes: (C_linearis_contig8_15699_1) or (C_linearis_contig72_14881_1)

815. 2.1.1.100-RXN
   S-adenosyl-L-methionine + a [protein] C-terminal S-farnesyl-L-cysteine => a [protein] C-terminal S-farnesyl-L-cysteine methyl ester + S-adenosyl-L-homocysteine  (cytosol)
   Genes: (C_linearis_contig39_9656_1) or (C_linearis_contig7_14544_1)

816. RXN-8409
   a [protein] C-terminal S-farnesyl-L-cysteine methyl ester + H2O => a [protein] C-terminal S-farnesyl-L-cysteine + H+ + methanol  (cytosol)
   Genes: (C_linearis_contig23_5788_1) or (C_linearis_contig92_16877_1)

817. Hydorogen-peroxide:hydrogen-peroxide oxidoreductase
   methanol + hydrogen peroxide => formaldehyde + 2 H2O  (cytosol)
   Genes: (C_linearis_contig11_1196_1) or (C_linearis_contig7_14455_1)

818. anthraniloyl-CoA:methanol O-anthraniloyltransferase
   anthraniloyl-CoA + methanol <=> CoA + O-methyl anthranilate  (cytosol)
   Genes: C_linearis_contig42_10462_1

819. nitrilase
   2-hydroxy-2-methylpropanenitrile + 2 H2O <=> 2-hydroxy-2-methylpropanoate + ammonium  (cytosol)
   Genes: (C_linearis_contig59_12916_1) or (C_linearis_contig76_15179_1)

820. RXN-17608
   2-hydroxyisobutyramide + H2O => 2-hydroxy-2-methylpropanoate + ammonium  (cytosol)
   Genes: C_linearis_contig61_13375_1

821. RXN-17627
   hydroxyacetone + dioxygen + a reduced [NADPH-hemoprotein reductase] => methylglyoxal + 2 H2O + an oxidized [NADPH-hemoprotein reductase]  (cytosol)
   Genes: (C_linearis_contig7_14477_1) or (C_linearis_contig22_5637_1) or (C_linearis_contig1_272_1 and C_linearis_contig13_2512_1) or (C_linearis_contig15_3362_1 and C_linearis_contig15_3361_1) or (C_linearis_contig1_48_1)

822. glyoxalase III
   methylglyoxal + H2O => (R)-lactate + H+  (cytosol)
   Genes: (C_linearis_contig25_6348_1) or (C_linearis_contig43_10761_1) or (C_linearis_contig43_10760_1) or (C_linearis_contig25_6348_1 and C_linearis_contig25_6367_1)

823. RXN-17510
   methylglyoxal + dioxygen + H2O => pyruvate + hydrogen peroxide + H+  (cytosol)
   Genes: (C_linearis_contig87_16282_1) or (C_linearis_contig4_9912_1) or (C_linearis_contig87_16280_1) or (C_linearis_contig87_16281_1) or (C_linearis_contig18_4307_1) or (C_linearis_contig70_14722_1 and C_linearis_contig4_9916_1 and C_linearis_contig70_14733_1 and C_linearis_contig4_9913_1 and C_linearis_contig4_9917_1 and C_linearis_contig70_14725_1) or (C_linearis_contig4_9916_1) or (C_linearis_contig70_14722_1) or (C_linearis_contig70_14722_1 and C_linearis_contig70_14725_1) or (C_linearis_contig86_16263_1) or (C_linearis_contig4_9917_1) or (C_linearis_contig34_8802_1) or (C_linearis_contig4_9913_1) or (C_linearis_contig70_14733_1) or (C_linearis_contig7_14390_1 and C_linearis_contig44_10770_1) or (C_linearis_contig13_2428_1)

824. RXN-17629
   methylglyoxal + a [protein]-L-arginine => an Nω-(1-hydroxy-2-oxopropyl)-[protein]-L-arginine  (cytosol)

825. RXN-17630
   H2O + an Nω-(1-hydroxy-2-oxopropyl)-[protein]-L-arginine => a [protein]-L-arginine + (R)-lactate + H+  (cytosol)
   Genes: (C_linearis_contig43_10760_1) or (C_linearis_contig43_10761_1) or (C_linearis_contig52_12121_1)

826. ADP-ribosyltransferase
   a [protein]-L-arginine + NAD+ => a protein-Nω-(ADP-D-ribosyl)-L-arginine + nicotinamide + H+  (cytosol)
   Genes: C_linearis_contig39_9597_1

827. NAD+ ADP-ribosyltransferase
   an ADP-D-ribosyl acceptor + NAD+ <=> an ADP-D-ribosyl acceptor + nicotinamide + H+  (cytosol)
   Genes: (C_linearis_contig2_4751_1) or (C_linearis_contig13_2508_1) or (C_linearis_contig3_7623_1) or (C_linearis_contig3_7624_1) or (C_linearis_contig27_6833_1) or (C_linearis_contig6_13195_1) or (C_linearis_contig17_3863_1) or (C_linearis_contig3_7589_1) or (C_linearis_contig4_9837_1) or (C_linearis_contig5_11692_1) or (C_linearis_contig62_13469_1) or (C_linearis_contig41_10380_1) or (C_linearis_contig70_14728_1) or (C_linearis_contig2_4752_1) or (C_linearis_contig2_4752_1 and C_linearis_contig2_4751_1) or (C_linearis_contig1_360_1) or (C_linearis_contig83_16047_1) or (C_linearis_contig66_13972_1) or (C_linearis_contig6_13025_1) or (C_linearis_contig39_9597_1) or (C_linearis_contig15_3215_1) or (C_linearis_contig66_13971_1) or (C_linearis_contig9_16487_1) or (C_linearis_contig1_362_1) or (C_linearis_contig2_4750_1) or (C_linearis_contig1_362_1 and C_linearis_contig1_360_1)

828. S-Adenosyl-L-methionine:nicotinamide N-methyltransferase
   S-adenosyl-L-methionine + nicotinamide => S-adenosyl-L-homocysteine + 1-methylnicotinamide  (cytosol)
   Genes: (C_linearis_contig11_1237_1) or (C_linearis_contig17_3958_1) or (C_linearis_contig15_3181_1) or (C_linearis_contig20_5064_1) or (C_linearis_contig27_6789_1) or (C_linearis_contig7_14497_1) or (C_linearis_contig15_3334_1) or (C_linearis_contig2_4962_1) or (C_linearis_contig14_2724_1) or (C_linearis_contig2_4948_1) or (C_linearis_contig13_2319_1)

829. protein-arginine omega-N symmetric methyltransferase
   2 S-adenosyl-L-methionine + a [protein]-L-arginine => 2 S-adenosyl-L-homocysteine + a [protein]-Nω,N'ω-dimethyl-L-arginine + 2 H+  (cytosol)
   Genes: (C_linearis_contig104_863_1) or (C_linearis_contig24_6116_1) or (C_linearis_contig52_12122_1) or (C_linearis_contig53_12211_1) or (C_linearis_contig65_13812_1) or (C_linearis_contig11_1344_1) or (C_linearis_contig53_12212_1) or (C_linearis_contig15_3226_1) or (C_linearis_contig4_9894_1)

830. protein-arginine omega-N asymmetric methyltransferase
   2 S-adenosyl-L-methionine + a [protein]-L-arginine => 2 S-adenosyl-L-homocysteine + a [protein]-Nω,Nω-dimethyl-L-arginine + 2 H+  (cytosol)
   Genes: (C_linearis_contig4_9894_1) or (C_linearis_contig58_12745_1) or (C_linearis_contig53_12211_1) or (C_linearis_contig52_12122_1) or (C_linearis_contig53_12212_1) or (C_linearis_contig3_7780_1) or (C_linearis_contig37_9299_1) or (C_linearis_contig3_7825_1) or (C_linearis_contig52_12060_1) or (C_linearis_contig104_863_1) or (C_linearis_contig88_16379_1) or (C_linearis_contig5_11696_1) or (C_linearis_contig103_839_1)

831. RXN-17635
   an Nω-(1-hydroxy-2-oxopropyl)-[protein]-L-arginine => a [protein]-L-lysine-N-2-(4,5-dihydro-4-methyl-1H-imidazol-4,5-diol) + H+  (cytosol)

832. RXN-17636
   a [protein]-L-lysine-N-2-(4,5-dihydro-4-methyl-1H-imidazol-4,5-diol) => a [protein]-L-lysine-N-2-(4,5-dihydro-4-methyl-1H-imidazol-5-one) + H2O  (cytosol)

833. D-threitol:NADP+ oxidoreductase
   D-threitol + NADP+ <=> D-erythrulose + NADPH + H+  (cytosol)
   Genes: C_linearis_contig8_15604_1 and C_linearis_contig8_15603_1

834. alpha-galactosidase
   p-nitrophenyl-α-D-galactopyranoside + H2O => Galactose + 4-nitrophenol + H+  (cytosol)
   Genes: (C_linearis_contig61_13441_1) or (C_linearis_contig113_1568_1) or (C_linearis_contig61_13441_1 and C_linearis_contig113_1568_1)

835. RXN-17912
   a [DNA]-(3')-diphospho-(5')-guanosine + H2O => a [DNA]-nucleotide-3'-phosphate + GMP + 2 H+  (cytosol)
   Genes: (C_linearis_contig54_12443_1) or (C_linearis_contig35_8965_1)

836. RXN-17913
   an adenosine-5'-diphospho-5'-[DNA] + H2O => AMP + a 5'-phospho-[DNA] + 2 H+  (cytosol)
   Genes: (C_linearis_contig54_12443_1) or (C_linearis_contig35_8965_1)

837. RXN-17914
   an adenosine-5'-diphospho-5'-(ribonucleotide)-[DNA] + H2O => AMP + a 5'-phospho-(ribonucleotide)-[DNA] + 2 H+  (cytosol)
   Genes: (C_linearis_contig54_12443_1) or (C_linearis_contig35_8965_1)

838. RXN-17915
   guaosine-5'-diphospho-5'-[DNA] + H2O => GMP + a 5'-phospho-[DNA] + 2 H+  (cytosol)
   Genes: (C_linearis_contig54_12443_1) or (C_linearis_contig35_8965_1)

839. RXN-17997
   diphosphate + ADP-D-ribose => ATP + D-ribose 5-phosphate + H+  (cytosol)
   Genes: C_linearis_contig11_1407_1

840. RXN-18031
   carbonic acid <=> hydrogencarbonate + H+  (cytosol)

841. Cyanate aminohydrolase
   cyanate + hydrogencarbonate + 3 H+ => ammonium + 2 CO2  (cytosol)
   Genes: C_linearis_contig26_6650_1

842. RXN-18032
   hydrogencarbonate <=> carbonate + H+  (cytosol)

843. rxn07456
   2 ATP + hydrogencarbonate + ammonia => 2 ADP + phosphate + carbamoyl phosphate + H+  (cytosol)
   Genes: (C_linearis_contig67_14033_1) or (C_linearis_contig24_6071_1) or (C_linearis_contig7_14622_1)

844. RXN-17753
   carbamoyl phosphate => cyanate + phosphate + H+  (cytosol)

845. RXN-18196
   a 2-[(ω-methylsulfanyl)alkyl]malate <=> a 3-[(ω-methylsulfanyl)alkyl]malate  (cytosol)
   Genes: C_linearis_contig71_14826_1

846. RXN-18211
   3-ethyl-2-oxosuccinate + H+ => 2-oxovalerate + CO2  (cytosol)

847. RXN-18212
   L-djenkolate + H2O => S-(sulfanylmethyl)-L-cysteine + pyruvate + ammonium  (cytosol)
   Genes: (C_linearis_contig57_12705_1) or (C_linearis_contig58_12758_1) or (C_linearis_contig3_7646_1) or (C_linearis_contig54_12460_1) or (C_linearis_contig13_2203_1)

848. nitrilase
   3-phenylpropionitrile + 2 H2O => 3-phenylpropanoate + ammonium  (cytosol)
   Genes: (C_linearis_contig59_12916_1) or (C_linearis_contig76_15179_1)

849. RXN-18266
   UDP-α-D-galactose + an N-acetyl-α-D-galactosaminide => a type 3 histo-blood group antigen precursor disaccharide + UDP + H+  (cytosol)
   Genes: (C_linearis_contig45_10904_1) or (C_linearis_contig29_7465_1 and C_linearis_contig30_8086_1 and C_linearis_contig30_8085_1 and C_linearis_contig30_8073_1) or (C_linearis_contig8_15622_1) or (C_linearis_contig30_8073_1 and C_linearis_contig29_7465_1 and C_linearis_contig30_8086_1 and C_linearis_contig30_8085_1 and C_linearis_contig8_15622_1) or (C_linearis_contig30_8086_1) or (C_linearis_contig11_1311_1) or (C_linearis_contig30_8085_1)

850. CMP-N-acetylneuraminate:glycano-1,3-(N-acetyl-alpha-D-galactosaminyl)-glycoprotein alpha-2,6-N-acetylneuraminyltransferase
   CMP-N-acetyl-β-neuraminate + a type 3 histo-blood group antigen precursor disaccharide => an N-acetyl-α-neuraminyl-(2->3)-β-D-galactosyl-(1->3)-N-acetyl-α-D-galactosaminyl-R + CMP + H+  (cytosol)
   Genes: C_linearis_contig8_15802_1

851. RXN-18357
   a folate + NADPH + H+ => a 7,8-dihydrofolate + NADP+  (cytosol)
   Genes: (C_linearis_contig15_3281_1) or (C_linearis_contig3_7753_1) or (C_linearis_contig9_16633_1)

852. RXN-18364
   (2Z,4Z)-2-chloro-3-hydroxyhexa-2,4-dienedioate <=> 5-chloromaleylacetate  (cytosol)

853. RXN-18370
   myristoyl-CoA + L-carnitine <=> O-myristoyl-L-carnitine + CoA  (cytosol)
   Genes: (C_linearis_contig24_6254_1) or (C_linearis_contig104_922_1) or (C_linearis_contig51_11976_1)

854. RXN-18371
   decanoyl-CoA + L-carnitine <=> O-decanoyl-L-carnitine + CoA  (cytosol)
   Genes: (C_linearis_contig104_922_1) or (C_linearis_contig24_6254_1) or (C_linearis_contig51_11976_1)

855. RXN-18372
   stearoyl-CoA + L-carnitine <=> CoA + O-stearoyl-L-carnitine  (cytosol)
   Genes: (C_linearis_contig24_6254_1) or (C_linearis_contig104_922_1) or (C_linearis_contig51_11976_1)

856. RXN-18373
   lauroyl-CoA + L-carnitine <=> O-lauroyl-L-carnitine + CoA  (cytosol)
   Genes: (C_linearis_contig104_922_1) or (C_linearis_contig24_6254_1) or (C_linearis_contig51_11976_1)

857. oxidized purine nucleobase lesion DNA N-glycosylase
   a 7,8-dihydro-8-oxoguanine in DNA + H2O => 7,8-dihydro-8-oxoguanine + a 5'-phospho-[DNA] + a [DNA]-nucleotide-3'-phosphate + 4-oxo-2-pentenal + 2 H+  (cytosol)
   Genes: (C_linearis_contig11_1367_1) or (C_linearis_contig27_6706_1) or (C_linearis_contig23_5919_1) or (C_linearis_contig72_14880_1)

858. RXN-18510
   roseoflavin + ATP => roseoflavin 5'-phosphate + ADP + H+  (cytosol)
   Genes: (C_linearis_contig45_10908_1) or (C_linearis_contig48_11298_1)

859. RXN-18511
   ATP + H+ + roseoflavin 5'-phosphate => roseoflavin adenine dinucleotide + diphosphate  (cytosol)
   Genes: (C_linearis_contig27_6737_1) or (C_linearis_contig161_3798_1) or (C_linearis_contig48_11298_1) or (C_linearis_contig45_10908_1)

860. RXN-18585
   pivalyl-CoA <=> 3-methylbutanoyl-CoA  (cytosol)
   Genes: C_linearis_contig22_5686_1

861. RXN-18910
   Man8(GlcNAc)2-[protein] (isomer 8A1,2,3B1,3) + 3 H2O => Man5(GlcNAc)2-[protein] (isomer 5A1,2) + 3 β-D-mannopyranose  (cytosol)
   Genes: (C_linearis_contig23_5853_1) or (C_linearis_contig15_3286_1) or (C_linearis_contig82_15983_1) or (C_linearis_contig72_14887_1) or (C_linearis_contig18_4195_1) or (C_linearis_contig66_13900_1) or (C_linearis_contig23_5853_1 and C_linearis_contig11_1312_1) or (C_linearis_contig19_4609_1) or (C_linearis_contig98_17118_1) or (C_linearis_contig35_8921_1) or (C_linearis_contig82_15985_1) or (C_linearis_contig11_1312_1) or (C_linearis_contig1_134_1)

862. RXN-18911
   Man9GlcNAc2-[protein] (isomer 9A1,2,3B1,2,3) + 4 H2O => Man5(GlcNAc)2-[protein] (isomer 5A1,2) + 4 β-D-mannopyranose  (cytosol)
   Genes: (C_linearis_contig23_5853_1) or (C_linearis_contig15_3286_1) or (C_linearis_contig82_15983_1) or (C_linearis_contig72_14887_1) or (C_linearis_contig18_4195_1) or (C_linearis_contig66_13900_1) or (C_linearis_contig23_5853_1 and C_linearis_contig11_1312_1) or (C_linearis_contig19_4609_1) or (C_linearis_contig98_17118_1) or (C_linearis_contig35_8921_1) or (C_linearis_contig82_15985_1) or (C_linearis_contig11_1312_1) or (C_linearis_contig1_134_1)

863. RXN-18912
   Man9GlcNAc2-[protein] (isomer 9A1,2,3B1,2,3) + H2O => a [protein]-L-aspartate + α-D-Man-(1→2)-α-D-Man-(1→2)-α-D-Man-(1→3)-[α-D-Man-(1→2)-α-D-Man-(1→3)-[α-D-Man-(1→2)-α-D-Man-(1→6)]-α-D-Man-(1→6)]-β-D-Man-(1→4)-β-D-GlcNAc-(1→4)-α-D-glucosaminylamine  (cytosol)
   Genes: (C_linearis_contig11_1315_1) or (C_linearis_contig63_13577_1) or (C_linearis_contig3_7507_1) or (C_linearis_contig69_14318_1)

864. RXN-18932
   dioxygen + H2O + an S-prenyl-L-cysteine => a polyprenal + hydrogen peroxide + L-cysteine  (cytosol)
   Genes: C_linearis_contig3_7575_1

865. RXN-18933
   benzo[a]pyrene-4,5-oxide + H2O => (4R,5R)-benzo[a]pyrene-trans-4,5-dihydrodiol  (cytosol)
   Genes: (C_linearis_contig3_7610_1) or (C_linearis_contig28_7189_1) or (C_linearis_contig3_7611_1) or (C_linearis_contig3_7610_1 and C_linearis_contig28_7189_1 and C_linearis_contig3_7611_1)

866. RXN-18934
   H2O + styrene oxide => (1S)-1-phenylethane-1,2-diol  (cytosol)
   Genes: (C_linearis_contig3_7610_1 and C_linearis_contig28_7189_1 and C_linearis_contig3_7611_1) or (C_linearis_contig3_7611_1) or (C_linearis_contig3_7610_1) or (C_linearis_contig28_7189_1)

867. RXN-18935
   2-arachidonoylglycerol + H2O => glycerol + arachidonate + H+  (cytosol)
   Genes: C_linearis_contig30_8142_1

868. RXN-18936
   H2O + AZD1979 => M1  (cytosol)
   Genes: (C_linearis_contig3_7610_1 and C_linearis_contig28_7189_1 and C_linearis_contig3_7611_1) or (C_linearis_contig3_7611_1) or (C_linearis_contig3_7610_1) or (C_linearis_contig28_7189_1)

869. RXN-18998
   L-glutamine + ATP + H2O => N5-phospho-L-glutamine + AMP + phosphate + 2 H+  (cytosol)
   Genes: C_linearis_contig165_3821_1

870. RXN-19236
   a [protein]-L-glutamine + serotonin => a [protein] N6-[(5-hydroxy-1H-indol-3-yl)ethyl]-L-glutamine + ammonium  (cytosol)
   Genes: (C_linearis_contig11_1310_1 and C_linearis_contig9_16620_1) or (C_linearis_contig73_14971_1) or (C_linearis_contig81_15946_1) or (C_linearis_contig9_16620_1)

871. RXN-19239
   a thymine-thymine (6-4) photoproduct in DNA + hν => two adjacent thymidines in DNA  (cytosol)
   Genes: C_linearis_contig11_1271_1

872. RXN-19240
   a thymine-cytidine (6-4) photoproduct in DNA + hν => adjacent thymidine-2'-deoxycytidine in DNA  (cytosol)
   Genes: C_linearis_contig11_1271_1

873. RXN-19241
   a cytosine-cytosine (6-4) photoproduct in DNA + hν => two adjacent 2'-deoxycytidines in DNA  (cytosol)
   Genes: C_linearis_contig11_1271_1

874. RXN-19312
   a 2-lysophosphatidylethanolamine + H2O => a carboxylate + sn-glycero-3-phosphoethanolamine + H+  (cytosol)
   Genes: C_linearis_contig51_11952_1

875. RXN-19328
   {[4-({1-[5-(4-methoxyphenyl)-1,3,4-oxadiazole-2-carbonyl]azetidin-3-yl}oxy)phenyl]methyl}(methyl)[(3-methyloxetan-3-yl)methyl]amine + H2O => 2-[({[4-({1-[5-(4-methoxyphenyl)-1,3,4-oxadiazole-2-yl}oxy)phenyl]methyl}(methyl)amino)methyl]-2-methylpropane-1,3-diol  (cytosol)
   Genes: (C_linearis_contig3_7611_1) or (C_linearis_contig3_7610_1 and C_linearis_contig28_7189_1 and C_linearis_contig3_7611_1) or (C_linearis_contig3_7610_1) or (C_linearis_contig28_7189_1)

876. RXN-19335
   2 ATP + 2 cob(II)alamin + a [reduced flavoprotein] => 2 adenosylcobalamin + 2 triphosphate + an [oxidized flavoprotein] + 2 H+  (cytosol)
   Genes: C_linearis_contig26_6544_1

877. RXN-19339
   2 ATP + 2 cob(II)yrinate a,c-diamide + a [reduced flavoprotein] => 2 adenosyl-cob(III)yrinate a,c-diamide + 2 triphosphate + an [oxidized flavoprotein] + 2 H+  (cytosol)
   Genes: C_linearis_contig26_6544_1

878. RXN-19352
   1-(4-methoxyphenyl)-N-methyl-N-[(3-methyloxetan-3-yl)methyl]methanamine + H2O => 2-{[(4-methoxybenzyl)(methyl)amino]methyl}-2-methylpropane-1,3-diol  (cytosol)
   Genes: (C_linearis_contig3_7610_1 and C_linearis_contig28_7189_1 and C_linearis_contig3_7611_1) or (C_linearis_contig3_7611_1) or (C_linearis_contig3_7610_1) or (C_linearis_contig28_7189_1)

879. RXN-19368
   2 ATP + 2 cob(II)alamin-[CblC-CblD complex] + a [reduced flavoprotein] + 2 an apo-["base-off/His-on" B12-enzyme] => 2 a holo-["base-off/His-on" B12-enzyme] + 2 triphosphate + an [oxidized flavoprotein] + 2 a [cyanocobalamin reductase CblC] + 2 a [cobalamin trafficking protein CblD]  (cytosol)
   Genes: C_linearis_contig26_6544_1

880. RXN-19369
   2 ATP + 2 cob(II)alamin-[CblC-CblD complex] + a [reduced flavoprotein] + 2 an apo-methylmalonyl-CoA mutase => 2 triphosphate + 2 adenosylcobalamin-[methylmalonyl-CoA mutase] + an [oxidized flavoprotein] + 2 a [cyanocobalamin reductase CblC] + 2 a [cobalamin trafficking protein CblD]  (cytosol)
   Genes: C_linearis_contig26_6544_1

881. RXN-19391
   amphetamine + dioxygen + NADPH => N-(1-phenylpropan-2-yl)hydroxylamine + H2O + NADP+  (cytosol)
   Genes: (C_linearis_contig7_14326_1) or (C_linearis_contig13_2405_1) or (C_linearis_contig69_14247_1) or (C_linearis_contig3_7855_1) or (C_linearis_contig3_7854_1) or (C_linearis_contig37_9306_1)

882. RXN-19392
   N-(1-phenylpropan-2-yl)hydroxylamine + dioxygen + NADPH + H+ => (E)-N-(1-phenylpropan-2-ylidene)hydroxylamine + 2 H2O + NADP+  (cytosol)
   Genes: (C_linearis_contig7_14326_1) or (C_linearis_contig13_2405_1) or (C_linearis_contig69_14247_1) or (C_linearis_contig3_7855_1) or (C_linearis_contig3_7854_1) or (C_linearis_contig37_9306_1)

883. RXN-19393
   methamphetamine + dioxygen + NADPH => N-methyl-N-[(2S)-1-phenylpropan-2-yl]hydroxylamine + H2O + NADP+  (cytosol)
   Genes: (C_linearis_contig3_7854_1) or (C_linearis_contig13_2405_1) or (C_linearis_contig37_9306_1) or (C_linearis_contig69_14247_1) or (C_linearis_contig3_7855_1) or (C_linearis_contig7_14326_1)

884. RXN-19394
   N-methyl-N-[(2S)-1-phenylpropan-2-yl]hydroxylamine + dioxygen + NADPH + H+ => (Z)-methyl(oxido)(1-phenylpropan-2-ylidene)azanium + 2 H2O + NADP+  (cytosol)
   Genes: (C_linearis_contig69_14247_1) or (C_linearis_contig13_2405_1) or (C_linearis_contig3_7854_1) or (C_linearis_contig37_9306_1) or (C_linearis_contig3_7855_1) or (C_linearis_contig7_14326_1)

885. holo-[acyl-carrier-protein] synthase
   an apo [peptidyl-carrier protein] + CoA => adenosine 3',5'-bisphosphate + a holo [peptidyl-carrier protein] + H+  (cytosol)
   Genes: (C_linearis_contig76_15249_1) or (C_linearis_contig99_17194_1) or (C_linearis_contig76_15248_1)

886. RXN-19504
   cyclic ADP-ribose + H2O => 1-(5-phospho-β-D-ribosyl)-AMP + 3 H+  (cytosol)
   Genes: C_linearis_contig40_10169_1

887. RXN-19547
   felinine + H2O => 3-methyl-3-sulfanylbutan-1-ol + pyruvate + ammonium  (cytosol)
   Genes: (C_linearis_contig54_12460_1) or (C_linearis_contig58_12758_1) or (C_linearis_contig57_12705_1) or (C_linearis_contig13_2203_1) or (C_linearis_contig3_7646_1)

888. RXN-19550
   S-(1-hydroxyhexan-3-yl)-L-cysteine + H2O => 3-sulfanylhexan-1-ol + pyruvate + ammonium  (cytosol)
   Genes: (C_linearis_contig54_12460_1) or (C_linearis_contig58_12758_1) or (C_linearis_contig57_12705_1) or (C_linearis_contig3_7646_1) or (C_linearis_contig13_2203_1)

889. RXN-19552
   S-(4-hydroxy-3-methylbutan-2-yl)-L-cysteine + H2O => 2-methyl-3-sulfanylbutan-1-ol + pyruvate + ammonium  (cytosol)
   Genes: (C_linearis_contig54_12460_1) or (C_linearis_contig58_12758_1) or (C_linearis_contig57_12705_1) or (C_linearis_contig3_7646_1) or (C_linearis_contig13_2203_1)

890. RXN-19554
   S-(5-hydroxypentan-3-yl)-L-cysteine + H2O => 3-sulfanylpentan-1-ol + pyruvate + ammonium  (cytosol)
   Genes: (C_linearis_contig54_12460_1) or (C_linearis_contig57_12705_1) or (C_linearis_contig13_2203_1) or (C_linearis_contig58_12758_1) or (C_linearis_contig3_7646_1)

891. RXN-19556
   H2O + S-(4-hydroxy-2-methylpentan-2-yl)-L-cysteine => pyruvate + 4-methyl-4-sulfanylpentan-2-ol + ammonium  (cytosol)
   Genes: (C_linearis_contig58_12758_1) or (C_linearis_contig54_12460_1) or (C_linearis_contig57_12705_1) or (C_linearis_contig3_7646_1) or (C_linearis_contig13_2203_1)

892. RXN-19558
   S-(4-oxo-2-methylpentan-2-yl)-L-cysteine + H2O => pyruvate + ammonium + 4-methyl-4-sulfanylpentan-2-one  (cytosol)
   Genes: (C_linearis_contig58_12758_1) or (C_linearis_contig57_12705_1) or (C_linearis_contig54_12460_1) or (C_linearis_contig3_7646_1) or (C_linearis_contig13_2203_1)

893. RXN-19560
   S-benzyl-L-cysteine + H2O => benzyl thiol + pyruvate + ammonium  (cytosol)
   Genes: (C_linearis_contig58_12758_1) or (C_linearis_contig54_12460_1) or (C_linearis_contig57_12705_1) or (C_linearis_contig3_7646_1) or (C_linearis_contig13_2203_1)

894. RXN-19562
   S-ethyl-L-cysteine + H2O => ethanethiol + pyruvate + ammonium  (cytosol)
   Genes: (C_linearis_contig54_12460_1) or (C_linearis_contig58_12758_1) or (C_linearis_contig57_12705_1) or (C_linearis_contig3_7646_1) or (C_linearis_contig13_2203_1)

895. RXN-19583
   S-fenclorimyl-L-cysteine + H2O => 6-chloro-2-phenyl-4-sulfanylpyrimidine + pyruvate + ammonium  (cytosol)
   Genes: (C_linearis_contig54_12460_1) or (C_linearis_contig58_12758_1) or (C_linearis_contig57_12705_1) or (C_linearis_contig3_7646_1) or (C_linearis_contig13_2203_1)

896. RXN-19609
   2,2-dichloroacetate + H2O => glyoxylate + 2 chloride + 2 H+  (cytosol)
   Genes: (C_linearis_contig37_9370_1) or (C_linearis_contig52_12139_1 and C_linearis_contig52_12138_1) or (C_linearis_contig6_12967_1) or (C_linearis_contig29_7270_1) or (C_linearis_contig27_6913_1) or (C_linearis_contig12_1828_1 and C_linearis_contig12_1827_1) or (C_linearis_contig5_11541_1) or (C_linearis_contig26_6680_1) or (C_linearis_contig108_1062_1) or (C_linearis_contig131_2608_1) or (C_linearis_contig51_12013_1) or (C_linearis_contig23_5902_1) or (C_linearis_contig9_16506_1) or (C_linearis_contig54_12377_1) or (C_linearis_contig35_8913_1) or (C_linearis_contig18_4297_1) or (C_linearis_contig39_9723_1) or (C_linearis_contig52_12139_1) or (C_linearis_contig74_15022_1) or (C_linearis_contig16_3786_1) or (C_linearis_contig18_4365_1) or (C_linearis_contig23_5823_1) or (C_linearis_contig24_6041_1) or (C_linearis_contig86_16201_1) or (C_linearis_contig89_16405_1) or (C_linearis_contig52_12159_1) or (C_linearis_contig13_2303_1) or (C_linearis_contig42_10489_1) or (C_linearis_contig52_12138_1) or (C_linearis_contig23_5823_1 and C_linearis_contig12_1828_1 and C_linearis_contig12_1827_1) or (C_linearis_contig16_3786_1 and C_linearis_contig39_9723_1 and C_linearis_contig37_9370_1) or (C_linearis_contig26_6681_1) or (C_linearis_contig1_385_1)

897. RXN-19641
   tryptamine + secologanate => (3αS,21S)-strictosidinate + H2O  (cytosol)
   Genes: C_linearis_contig53_12307_1

898. D-aminoacyl-tRNA deacylase
   a glycyl-[tRNAAla] + H2O => glycine + a tRNAAla + H+  (cytosol)
   Genes: (C_linearis_contig38_9517_1) or (C_linearis_contig3_7675_1)

899. D-aminoacyl-tRNA deacylase
   a D-tyrosyl-[tRNATyr] + H2O => D-tyrosine + a tRNATyr + H+  (cytosol)
   Genes: (C_linearis_contig3_7675_1) or (C_linearis_contig38_9517_1)

900. D-aminoacyl-tRNA deacylase
   a D-aspartyl-[tRNAasp] + H2O => D-aspartate + tRNAasp + H+  (cytosol)
   Genes: (C_linearis_contig38_9517_1) or (C_linearis_contig3_7675_1)

901. D-aminoacyl-tRNA deacylase
   a D-tryptophanyl-[tRNATrp] + H2O => H+ + D-tryptophan + a tRNATrp  (cytosol)
   Genes: (C_linearis_contig38_9517_1) or (C_linearis_contig3_7675_1)

902. D-tryptophan:oxygen 2,3-oxidoreductase (decyclizing)
   D-tryptophan + dioxygen => N-formyl-D-kynurenine  (cytosol)
   Genes: C_linearis_contig52_12110_1

903. (S)-Malate:NADP+ oxidoreductase(oxaloacetate-decarboxylating)
   (S)-malate + NAD+ => pyruvate + CO2 + NADH  (cytosol)
   Genes: (C_linearis_contig1_16_1) or (C_linearis_contig13_2552_1)

904. RXN-19758
   an α(1,5)-L-arabinan with α(1,2) and α(1,3) branching + H2O => an α(1,5)-L-arabinan with α(1,3) branching + α-L-arabinofuranose  (cytosol)
   Genes: C_linearis_contig1_364_1

905. RXN-19757
   an α(1,5)-L-arabinan with α(1,3) branching + H2O => an α(1,5)-L-arabinan + α-L-arabinofuranose  (cytosol)
   Genes: C_linearis_contig1_364_1

906. alpha-L-arabinan arabinofuranohydrolase
   an α(1,5)-L-arabinan + H2O => α-L-arabinofuranose + an α(1,5)-L-arabinan  (cytosol)
   Genes: C_linearis_contig1_364_1

907. beta-galactosidase
   p-nitrophenyl-β-D-galactoside + H2O => 4-nitrophenol + Galactose + H+  (cytosol)
   Genes: (C_linearis_contig80_15872_1) or (C_linearis_contig114_1595_1) or (C_linearis_contig54_12462_1 and C_linearis_contig54_12463_1) or (C_linearis_contig54_12462_1) or (C_linearis_contig54_12463_1) or (C_linearis_contig71_14783_1) or (C_linearis_contig80_15872_1 and C_linearis_contig114_1595_1) or (C_linearis_contig1_55_1)

908. RXN-19769
   p-nitrophenyl-α-L-arabinofuranoside + H2O => 4-nitrophenol + α-L-arabinofuranose + H+  (cytosol)
   Genes: C_linearis_contig1_364_1